A KEGG organism pathway
Organism: Oceanispirochaeta crateris (Prokaryotes > Bacteria > Spirochaetota > Oceanispirochaeta)
Genes are placed on KEGG's reference pathway by orthology. The organism may not use every step.

[Reaction sequence 1 (genes listed for only part of it)]
1) D-Galactose <=> alpha-D-Galactose (R10619, EC 5.1.3.3). Catalysed by aldose 1-epimerase: EXM22_09640.
2) alpha-D-Galactose => alpha-D-Galactose 1-phosphate. ATP + alpha-D-Galactose <=> ADP + alpha-D-Galactose 1-phosphate (R01092, EC 2.7.1.6). Catalysed by galactokinase: galK (EXM22_01190), EXM22_07530.
3) alpha-D-Galactose 1-phosphate + UDP-glucose <=> UDP-alpha-D-galactose + D-Glucose 1-phosphate. Reaction R00955. No gene is listed for this step.
4) UDP-alpha-D-galactose <=> UDP-glucose. UDP-glucose <=> UDP-alpha-D-galactose (R00291, EC 5.1.3.2). Catalysed by UDP-glucose 4-epimerase: galE (EXM22_14560).

[Further reactions]
D-Tagatose <=> D-Tagatose 6-phosphate. ATP + D-Tagatose <=> ADP + D-Tagatose 6-phosphate (R02927, EC 2.7.1.101). Catalysed by tagatose kinase: EXM22_00015.
D-Tagatose 6-phosphate <=> D-Tagatose 1,6-bisphosphate. D-Tagatose 6-phosphate + ATP <=> D-Tagatose 1,6-bisphosphate + ADP (R03236, EC 2.7.1.11). Catalysed by 6-phosphofructokinase 1: EXM22_04695, EXM22_05185; ATP-dependent phosphofructokinase / diphosphate-dependent phosphofructokinase: EXM22_03165, EXM22_06415.
D-Tagatose 6-phosphate <=> D-Tagatose 1,6-bisphosphate. CTP + D-Tagatose 6-phosphate <=> CDP + D-Tagatose 1,6-bisphosphate (R03237, EC 2.7.1.11). Catalysed by 6-phosphofructokinase 1: EXM22_04695, EXM22_05185.
D-Tagatose 6-phosphate <=> D-Tagatose 1,6-bisphosphate. UTP + D-Tagatose 6-phosphate <=> UDP + D-Tagatose 1,6-bisphosphate (R03238, EC 2.7.1.11). Catalysed by 6-phosphofructokinase 1: EXM22_04695, EXM22_05185.
D-Tagatose 6-phosphate <=> D-Tagatose 1,6-bisphosphate. ITP + D-Tagatose 6-phosphate <=> IDP + D-Tagatose 1,6-bisphosphate (R03239, EC 2.7.1.11). Catalysed by 6-phosphofructokinase 1: EXM22_04695, EXM22_05185.
alpha-D-Glucose <=> alpha-D-Glucose 6-phosphate. ATP + alpha-D-Glucose <=> ADP + alpha-D-Glucose 6-phosphate (R01786, EC 2.7.1.2). Catalysed by glucokinase: EXM22_00090.
Sucrose => D-Glucose + D-Fructose. Sucrose + H2O <=> D-Fructose + D-Glucose (R00801, EC 3.2.1.10, 3.2.1.26). Catalysed by oligo-1,6-glucosidase: EXM22_00875; beta-fructofuranosidase: EXM22_16830.
Raffinose => Melibiose. Raffinose + H2O <=> Melibiose + D-Fructose (R02410, EC 3.2.1.26). Catalysed by beta-fructofuranosidase: EXM22_16830.
Stachyose => D-Gal alpha 1->6D-Gal alpha 1->6D-Glucose. Stachyose + H2O <=> D-Gal alpha 1->6D-Gal alpha 1->6D-Glucose + D-Fructose (R03635, EC 3.2.1.26). Catalysed by beta-fructofuranosidase: EXM22_16830.
D-Glucose 1-phosphate <=> UDP-glucose. UTP + D-Glucose 1-phosphate <=> Diphosphate + UDP-glucose (R00289, EC 2.7.7.9). Catalysed by UTP--glucose-1-phosphate uridylyltransferase: galU (EXM22_02755).

The pathway described above: Galactose metabolism - Oceanispirochaeta crateris
KEGG pathway ock00052
Class: Metabolism > Carbohydrate metabolism

[Modules complete in this genome]
Galactose degradation, Leloir pathway, galactose => alpha-D-glucose-1P (M00632)
UDP-Gal biosynthesis, Gal => UDP-Gal (M00554)
